Fatty acids biosynthesis in Aequoribacter fuscus IMCC3088

Genome GCF_009910365.1 (Gammaproteobacteria); 14 of 15 orthologous groups present.

- AccA, Acetyl-CoA carboxylase alpha subunit (COG0825; EC 6.4.1.2): EYZ66_RS09855 (WP_160195659.1, 315 aa)
  hydrogencarbonate + acetyl-CoA + ATP = malonyl-CoA + ADP + phosphate + H(+)
- AccB, Biotin carboxyl carrier protein (COG0511): EYZ66_RS00690 (WP_009575076.1, 150 aa), EYZ66_RS08735 (WP_009575228.1, 404 aa), EYZ66_RS09865 (WP_009577260.1, 597 aa)
- AccC, Biotin carboxylase (COG0439; EC 6.3.4.14): EYZ66_RS00685 (WP_009575077.1, 448 aa)
  N(6)-biotinyl-L-lysyl-[protein] + hydrogencarbonate + ATP = N(6)-carboxybiotinyl-L-lysyl-[protein] + ADP + phosphate + H(+)
- AccD, Acetyl-CoA carboxylase beta subunit (COG0777; EC 6.4.1.2): EYZ66_RS05710 (WP_009575481.1, 305 aa)
  hydrogencarbonate + acetyl-CoA + ATP = malonyl-CoA + ADP + phosphate + H(+)
- FabD, Malonyl CoA-acyl carrier protein transacylase (COG0331; EC 2.3.1.39): EYZ66_RS06685 (WP_009575460.1, 315 aa)
  holo-[ACP] + malonyl-CoA = malonyl-[ACP] + CoA
- FabH, 3-oxoacyl-[acyl-carrier-protein] synthase III (COG0332; EC 2.3.1.41;EC 2.3.1.180): EYZ66_RS07340 (WP_009576838.1, 371 aa)
  a fatty acyl-[ACP] + malonyl-[ACP] + H(+) = a 3-oxoacyl-[ACP] + holo-[ACP] + CO2; malonyl-[ACP] + acetyl-CoA + H(+) = 3-oxobutanoyl-[ACP] + CO2 + CoA
- FabG, 3-oxoacyl-[acyl-carrier-protein] reductase (COG1028; EC 1.1.1.100): EYZ66_RS00520 (WP_009576210.1, 258 aa), EYZ66_RS00855 (WP_009575110.1, 289 aa), EYZ66_RS02835 (WP_009574619.1, 306 aa), EYZ66_RS03125 (WP_009576176.1, 258 aa), EYZ66_RS03440 (WP_009576613.1, 241 aa), EYZ66_RS03825 (WP_009574733.1, 262 aa), EYZ66_RS04070 (WP_009574784.1, 271 aa), EYZ66_RS04335 (WP_009576080.1, 278 aa), EYZ66_RS04620 (WP_268869520.1, 266 aa), EYZ66_RS04875 (WP_009577205.1, 256 aa), EYZ66_RS05545 (WP_009576518.1, 236 aa), EYZ66_RS05915 (WP_009576134.1, 293 aa), EYZ66_RS06275 (WP_139042597.1, 259 aa), EYZ66_RS06335 (WP_009576710.1, 256 aa), EYZ66_RS06365 (WP_139042617.1, 257 aa), EYZ66_RS06485 (WP_009575768.1, 256 aa), EYZ66_RS06690 (WP_009575459.1, 244 aa), EYZ66_RS06895 (WP_009575406.1, 254 aa), EYZ66_RS06900 (WP_009575405.1, 247 aa), EYZ66_RS07150 (WP_009575821.1, 274 aa), EYZ66_RS07155 (WP_009575822.1, 260 aa), EYZ66_RS07905 (WP_009574892.1, 257 aa), EYZ66_RS08345 (WP_009576699.1, 259 aa), EYZ66_RS08480 (WP_009577104.1, 260 aa), EYZ66_RS08500 (WP_009577100.1, 277 aa), EYZ66_RS08995 (WP_040817588.1, 222 aa), EYZ66_RS11255 (WP_009575512.1, 253 aa), EYZ66_RS11490 (WP_009576431.1, 246 aa), EYZ66_RS11745 (WP_009575183.1, 259 aa), EYZ66_RS11800 (WP_009575195.1, 262 aa), EYZ66_RS12160 (WP_009575976.1, 254 aa), EYZ66_RS12890 (WP_009576792.1, 262 aa), EYZ66_RS12905 (WP_040817298.1, 295 aa), EYZ66_RS13025 (WP_009576819.1, 254 aa), EYZ66_RS13035 (WP_009576821.1, 252 aa), EYZ66_RS13045 (WP_009576823.1, 268 aa), EYZ66_RS13050 (WP_009576824.1, 250 aa), EYZ66_RS13060 (WP_009576826.1, 257 aa), EYZ66_RS13065 (WP_009576827.1, 250 aa), EYZ66_RS13780 (WP_009574358.1, 260 aa)
  a (3R)-hydroxyacyl-[ACP] + NADP(+) = a 3-oxoacyl-[ACP] + NADPH + H(+)
- FabA, 3-hydroxymyristoyl/3-hydroxydecanoyl-[acyl carrier protein] dehydratase (COG0764; EC 4.2.1.59): EYZ66_RS02060 (WP_009574415.1, 171 aa), EYZ66_RS05170 (WP_009574521.1, 143 aa)
  a (3R)-hydroxyacyl-[ACP] = a (2E)-enoyl-[ACP] + H2O
- FabB, 3-oxoacyl-[acyl-carrier-protein] synthase (COG0304; EC 2.3.1.41): EYZ66_RS02055 (WP_009574414.1, 407 aa), EYZ66_RS05225 (WP_009574532.1, 615 aa), EYZ66_RS06700 (WP_009575456.1, 413 aa)
  a fatty acyl-[ACP] + malonyl-[ACP] + H(+) = a 3-oxoacyl-[ACP] + holo-[ACP] + CO2
- PaaJ, Acetyl-CoA acetyltransferase (COG0183; EC 2.3.1.9): EYZ66_RS02840 (WP_009574620.1, 393 aa), EYZ66_RS03960 (WP_009574760.1, 401 aa), EYZ66_RS03965 (WP_009574761.1, 412 aa), EYZ66_RS05215 (WP_009574530.1, 394 aa), EYZ66_RS06405 (WP_009575752.1, 392 aa), EYZ66_RS06480 (WP_009575767.1, 400 aa), EYZ66_RS09120 (WP_009576233.1, 410 aa), EYZ66_RS09140 (WP_009576238.1, 509 aa), EYZ66_RS09925 (WP_009577027.1, 402 aa), EYZ66_RS12910 (WP_009576796.1, 384 aa)
  2 acetyl-CoA = acetoacetyl-CoA + CoA
- FadB, 3-hydroxyacyl-CoA dehydrogenase (COG1250; EC 1.1.1.35): EYZ66_RS09920 (WP_009577026.1, 708 aa)
  a (3S)-3-hydroxyacyl-CoA + NAD(+) = a 3-oxoacyl-CoA + NADH + H(+)
- CaiD, Enoyl-CoA hydratase/carnithine racemase (COG1024; EC 4.2.1.17;EC 4.2.1.149): EYZ66_RS01500 (WP_009576933.1, 262 aa), EYZ66_RS01505 (WP_040817471.1, 374 aa), EYZ66_RS01540 (WP_009576925.1, 261 aa), EYZ66_RS04490 (WP_009576047.1, 252 aa), EYZ66_RS06230 (WP_009576406.1, 263 aa), EYZ66_RS07890 (WP_009574889.1, 257 aa), EYZ66_RS07895 (WP_009574890.1, 261 aa), EYZ66_RS08260 (WP_040815675.1, 261 aa), EYZ66_RS08335 (WP_009576701.1, 294 aa), EYZ66_RS08595 (WP_009577320.1, 112 aa), EYZ66_RS09000 (WP_009577000.1, 262 aa), EYZ66_RS09115 (WP_009576232.1, 256 aa), EYZ66_RS09920 (WP_009577026.1, 708 aa), EYZ66_RS11280 (WP_009575517.1, 271 aa), EYZ66_RS12925 (WP_009576799.1, 289 aa), EYZ66_RS12990 (WP_009576812.1, 250 aa), EYZ66_RS13120 (WP_009575039.1, 266 aa)
  (1) a 4-saturated-(3S)-3-hydroxyacyl-CoA = a (3E)-enoyl-CoA + H2O. (2) a (3S)-3-hydroxyacyl-CoA = a (2E)-enoyl-CoA + H2O; (R)-carnitinyl-CoA = crotonobetainyl-CoA + H2O
- CaiA, Acyl-CoA dehydrogenase (COG1960; EC 1.3.99.-): EYZ66_RS01480 (WP_160195565.1, 405 aa), EYZ66_RS01495 (WP_009576934.1, 386 aa), EYZ66_RS01620 (WP_009576909.1, 421 aa), EYZ66_RS02795 (WP_009574610.1, 388 aa), EYZ66_RS02810 (WP_009574614.1, 394 aa), EYZ66_RS02815 (WP_009574615.1, 369 aa), EYZ66_RS02825 (WP_009574617.1, 415 aa), EYZ66_RS03540 (WP_009576579.1, 390 aa), EYZ66_RS03545 (WP_160195596.1, 399 aa), EYZ66_RS03550 (WP_160195597.1, 372 aa), EYZ66_RS03705 (WP_009574702.1, 384 aa), EYZ66_RS04450 (WP_009576056.1, 392 aa), EYZ66_RS04455 (WP_009576055.1, 379 aa), EYZ66_RS05605 (WP_009575502.1, 412 aa), EYZ66_RS05610 (WP_009575501.1, 375 aa), EYZ66_RS06380 (WP_009575747.1, 391 aa), EYZ66_RS06395 (WP_009575750.1, 347 aa), EYZ66_RS07550 (WP_009576501.1, 378 aa), EYZ66_RS07910 (WP_009574893.1, 391 aa), EYZ66_RS08415 (WP_009577283.1, 399 aa), EYZ66_RS10610 (WP_009575696.1, 589 aa), EYZ66_RS11285 (WP_009575518.1, 356 aa), EYZ66_RS11290 (WP_009575519.1, 394 aa), EYZ66_RS12895 (WP_009576793.1, 397 aa), EYZ66_RS12900 (WP_009576794.1, 386 aa), EYZ66_RS12915 (WP_009576797.1, 366 aa), EYZ66_RS12920 (WP_009576798.1, 388 aa), EYZ66_RS12950 (WP_009576804.1, 375 aa), EYZ66_RS13010 (WP_009576816.1, 396 aa), EYZ66_RS13015 (WP_009576817.1, 367 aa), EYZ66_RS13145 (WP_009575031.1, 600 aa)
- AcpP, Acyl carrier protein (COG0236): EYZ66_RS06695 (WP_009575457.1, 78 aa), EYZ66_RS11515 (WP_009576435.1, 78 aa)
Not found in this genome: FabI (COG0623)
